# Bacillus amyloliquefaciens WH1

Carbohydrate-active enzymes of this genome, by CAZy family (locus or protein name [GenBank protein]).
Taxonomy ID: 1390
Lineage: cellular organisms; Bacteria; Bacillati; Bacillota; Bacilli; Caryophanales; Bacillaceae; Bacillus; Bacillus subtilis group; group; Bacillus amyloliquefaciens
Glycoside Hydrolases (GH) in 42 proteins; GlycosylTransferases (GT) in 41 proteins; Polysaccharide Lyases (PL) in 3 proteins; Carbohydrate Esterases (CE) in 9 proteins; Auxiliary Activitys (AA) in 1 proteins; Carbohydrate-Binding Modules (CBM) in 18 proteins

GH1
  OU987_06065 (LacG) [WAI10735.1]
  OU987_18365 [WAI09473.1]
  OU987_09850 (BglA) [WAI07896.1]
GH3
  OU987_01065 [WAI09838.1]
GH4
  OU987_18290 (LicH) [WAI09459.1]
  OU987_13970 (MelA) [WAI08668.1]
  OU987_04125 (GlvA) [WAI10383.1]
GH5+CBM3
  OU987_09225 [WAI11341.1]
GH11
  OU987_17335 (XynA) [WAI09278.1]
GH13
  OU987_01565 [WAI09924.1]
  OU987_14515 [WAI08748.1]
  OU987_03915 (TreC) [WAI10343.1]
  OU987_16340 [WAI09087.1]
GH16
  OU987_18545 [WAI09507.1]
GH23
  OU987_05790 [WAI10684.1]
  OU987_09600 [WAI07847.1]
GH26
  OU987_18380 [WAI09475.1]
GH30
  OU987_09245 [WAI11345.1]
  OU987_09845 [WAI07895.1]
GH32
  OU987_19260 [WAI09632.1]
  OU987_16315 [WAI09082.1]
  OU987_18060 [WAI09417.1]
GH43
  OU987_13265 [WAI08533.1]
  OU987_18635 [WAI09521.1]
GH43+CBM6
  OU987_09250 [WAI11346.1]
GH43+CBM91
  OU987_08855 (XynB) [WAI11274.1]
GH46
  OU987_15235 (CsN) [WAI08883.1]
GH51
  OU987_13220 [WAI08525.1]
  OU987_13115 [WAI08506.1]
GH53
  OU987_06035 [WAI10730.1]
GH65
  OU987_16345 [WAI09088.1]
GH68
  OU987_19255 [WAI09631.1]
GH73
  OU987_16895 [WAI09194.1]
  OU987_14430 [WAI08734.1]
GH126
  OU987_02260 [WAI10051.1]
GH171
  OU987_01060 [WAI09837.1]
GHnc
  OU987_06415 [WAI10802.1]
  OU987_01320 [WAI09881.1]
  OU987_04140 [WAI10386.1]
GT1
  OU987_03000 [WAI10176.1]
  OU987_06130 [WAI10747.1]
  OU987_09755 [WAI07877.1]
GT2
  OU987_16795 [WAI09174.1]
  OU987_16875 [WAI09190.1]
  OU987_16190 [WAI09061.1]
  OU987_04300 [WAI10416.1]
  OU987_18000 [WAI09405.1]
  OU987_16920 [WAI09199.1]
  OU987_03695 [WAI10303.1]
  OU987_03730 [WAI10310.1]
  OU987_18030 [WAI09411.1]
  OU987_16200 [WAI09063.1]
  OU987_06530 [WAI10824.1]
  OU987_06665 [WAI10850.1]
  OU987_02275 [WAI10054.1]
  OU987_16215 [WAI09066.1]
  OU987_09970 [WAI07918.1]
GT4
  OU987_16790 [WAI09173.1]
  OU987_19200 [WAI09622.1]
  OU987_16210 [WAI09065.1]
  OU987_16220 [WAI09067.1]
  OU987_16815 [WAI09178.1]
  OU987_19185 [WAI09619.1]
  OU987_10490 (BshA) [WAI08013.1]
GT8
  OU987_18245 [WAI09451.1]
GT26
  OU987_16885 [WAI09192.1]
GT28
  OU987_07700 (MurG) [WAI11050.1]
  OU987_10190 [WAI07958.1]
GT51
  OU987_17740 [WAI09355.1]
  OU987_14635 [WAI08771.1]
  OU987_05155 [WAI10562.1]
  OU987_10420 [WAI07999.1]
GT119
  OU987_17285 (FtsW) [WAI09269.1]
  OU987_07515 [WAI11014.1]
  OU987_07695 (SpovE) [WAI11049.1]
  OU987_18095 [WAI09424.1]
GT122
  OU987_16205 [WAI09064.1]
GTnc
  OU987_03690 [WAI10302.1]
  OU987_17970 [WAI09399.1]
  OU987_03700 [WAI10304.1]
PL1
  OU987_03780 [WAI10320.1]
  OU987_18565 [WAI09509.1]
PL9
  OU987_16640 [WAI09144.1]
CE4
  OU987_00945 (PdaB) [WAI09827.1]
  OU987_08430 [WAI11193.1]
  OU987_04020 (PdaA) [WAI10364.1]
  OU987_04915 [WAI10516.1]
  OU987_12220 [WAI08342.1]
CE7
  OU987_01725 (CaH) [WAI09954.1]
CE9
  OU987_16535 (NagA) [WAI09124.1]
CE14
  OU987_10495 (Bshb1) [WAI08014.1]
CEnc
  OU987_12325 [WAI08355.1]
AA10
  OU987_08950 [WAI11289.1]
CBM34+GH13
  OU987_16370 [WAI09093.1]
CBM50
  OU987_12915 [WAI08470.1]
  OU987_12775 (SafA) [WAI08443.1]
  OU987_06285 [WAI10778.1]
  OU987_02300 (fragment) [WAI11390.1]
  OU987_07085 [WAI11416.1]
  OU987_06485 [WAI10815.1]
  OU987_06420 [WAI10803.1]
  OU987_10765 [WAI08067.1]
CBM50+CBM50
  OU987_04810 [WAI10495.1]
  OU987_09630 [WAI07853.1]
CBM50+CBM50+CBM50+CBM50
  OU987_09750 [WAI07876.1]
CBM50+CBM50+CBM50+CBM50+CBM50
  OU987_04785 [WAI10491.1]
CBM50+CBM50+GH18
  OU987_06715 [WAI10859.1]
  OU987_00115 [WAI11374.1]